# Protein homeostasis > ubiquitin-proteasome system > 26S proteasome > 20S core particle > alpha-type components > component alpha type-2

Organism: Daucus carota
Source: MapMan bin assignment (PLAZA 5.0)

Genes assigned to this bin (2):
- DCAR_013727
- DCAR_016836

Identifier: 19.2.5.1.1.2
Parent bin: Protein homeostasis > ubiquitin-proteasome system > 26S proteasome > 20S core particle > alpha-type components
